GZF1
Organism: Homo sapiens
Evidence: text mining, prediction, high-throughput screens or automatic expansion of pathway diagrams; not curated as such by hand
Identifier: Q9H116
Protein name: GDNF-inducible zinc finger protein 1

Text-mined or predicted regulation:
- Transcription factors without a cited paper, each regulates transcription of GZF1: ATF3, CEBPB, MAFF, MAFK [ENCODE-proximal]; ATF4 [JASPAR, ReMap, DoRothEA confidence C]; CEBPA, E2F1, ETS1, FOS, HNF4A, MITF, STAT1, TFAP2C [PAZAR, DoRothEA confidence D]; ESR1 [HOCOMOCO, PAZAR, DoRothEA confidence C]; MBD2 [ReMap, DoRothEA confidence D]